Organism: Oryza sativa ssp. indica
Source: MapMan bin assignment (PLAZA 5.0)

Genes assigned to this bin (1):
- OsR498G0101155700.01

MapMan bin: RNA biosynthesis > RNA polymerase III-dependent transcription > TFIIIc transcription factor complex > component TFC1/Tau95
Identifier: 15.4.4.1
Parent bin: RNA biosynthesis > RNA polymerase III-dependent transcription > TFIIIc transcription factor complex
